D-alanine biosynthesis in Marinobacter segnicrescens

Class: Amino-acid biosynthesis. Proteins placed by automatic annotation (unreviewed entries).

Sub-pathway: D-alanine from L-alanine
Step 1 of 1: alanine racemase (EC 5.1.1.1). Genes: SAMN04487962_103271 (A0A1I0B7Y7)
  L-alanine = D-alanine [RHEA:20249]
